Target: Itm2a
Organism: Rattus norvegicus (translated from human by orthology)
Identifier: A6IV68

Regulation collected from pathway and interaction resources:
- Hunk activates Itm2a [PhosphoSite, REACH, SIGNOR, Sparser; PMID 31438969]
- Foxp3 regulates transcription of Itm2a [HTRIdb; PMID 20554955]